One subsystem of EMBL GEMs Citreicella thiooxidans DSM 10146, a genome-scale metabolic model of Citreicella thiooxidans DSM 10146: 3 reactions and 2 genes.
The model file names no subsystems; reactions are grouped by the subsystem or pathway that their identifiers have in BiGG, VMH, KEGG or MetaCyc, so a group may be only a fragment of its pathway.

- 5,6-dihydrouracil + H2O -> H+ + N-Carbamoyl-beta-alanine in the cytosol. Dihydropyrimidinase (5,6-dihydrouracil) (EC 3.5.2.2), no gene assigned.
- 2 H+ + H2O + N-Carbamoyl-beta-alanine -> Beta-Alanine + CO2 + Ammonium in the cytosol. B-ureidopropionase (EC 3.5.1.6), encoded by BLQ77_RS09765.
- 5,6-dihydrouracil + NADP+ <-> H+ + NADPH + Uracil in the cytosol. Dihydrouracil dehydrogenase (NADP) (EC 1.3.1.2), encoded by preA.

Genes: preA, BLQ77_RS09765

Subsystem: Pyrimidine catabolism